Organism: Bursaphelenchus okinawaensis. Proteins placed by automatic annotation (unreviewed entries).

Member: 3-hydroxyacyl-[acyl-carrier-protein] dehydratase (EC 4.2.1.59); 3-oxoacyl-[acyl-carrier-protein] reductase (EC 1.1.1.100); beta-ketoacyl-[acyl-carrier-protein] synthase I (EC 2.3.1.41); enoyl-[acyl-carrier-protein] reductase (NADPH, Re-specific) (EC 1.3.1.39); enoyl-[acyl-carrier-protein] reductase (EC 1.3.1.104); oleoyl-[acyl-carrier-protein] hydrolase (EC 3.1.2.14); [acyl-carrier-protein] S-acetyltransferase (EC 2.3.1.38). Genes: BOKJ2_LOCUS6784 (A0A811KNB9)
  a (3R)-hydroxyacyl-[ACP] = a (2E)-enoyl-[ACP] + H2O [RHEA:13097]
  (3R)-hydroxydecanoyl-[ACP] = (2E)-decenoyl-[ACP] + H2O [RHEA:41860]
  a (3R)-hydroxyacyl-[ACP] + NADP(+) = a 3-oxoacyl-[ACP] + NADPH + H(+) [RHEA:17397]
  a fatty acyl-[ACP] + malonyl-[ACP] + H(+) = a 3-oxoacyl-[ACP] + holo-[ACP] + CO2 [RHEA:22836]
  octanoyl-[ACP] + malonyl-[ACP] + H(+) = 3-oxodecanoyl-[ACP] + holo-[ACP] + CO2 [RHEA:41852]
  tetradecanoyl-[ACP] + malonyl-[ACP] + H(+) = 3-oxohexadecanoyl-[ACP] + holo-[ACP] + CO2 [RHEA:41900]
  dodecanoyl-[ACP] + malonyl-[ACP] + H(+) = 3-oxotetradecanoyl-[ACP] + holo-[ACP] + CO2 [RHEA:41884]
  hexanoyl-[ACP] + malonyl-[ACP] + H(+) = 3-oxooctanoyl-[ACP] + holo-[ACP] + CO2 [RHEA:41836]
  decanoyl-[ACP] + malonyl-[ACP] + H(+) = 3-oxododecanoyl-[ACP] + holo-[ACP] + CO2 [RHEA:41868]
  butanoyl-[ACP] + malonyl-[ACP] + H(+) = 3-oxohexanoyl-[ACP] + holo-[ACP] + CO2 [RHEA:41820]
  a 2,3-saturated acyl-[ACP] + NADP(+) = a (2E)-enoyl-[ACP] + NADPH + H(+) [RHEA:22564]
  (3R)-hydroxyhexadecanoyl-[ACP] = (2E)-hexadecenoyl-[ACP] + H2O [RHEA:41908]
  3-oxobutanoyl-[ACP] + NADPH + H(+) = (3R)-hydroxybutanoyl-[ACP] + NADP(+) [RHEA:41804]
  (2E)-butenoyl-[ACP] + NADPH + H(+) = butanoyl-[ACP] + NADP(+) [RHEA:41812]
  (3R)-hydroxyhexanoyl-[ACP] = (2E)-hexenoyl-[ACP] + H2O [RHEA:41828]
  3-oxodecanoyl-[ACP] + NADPH + H(+) = (3R)-hydroxydecanoyl-[ACP] + NADP(+) [RHEA:41856]
  3-oxohexadecanoyl-[ACP] + NADPH + H(+) = (3R)-hydroxyhexadecanoyl-[ACP] + NADP(+) [RHEA:41904]
  (3R)-hydroxybutanoyl-[ACP] = (2E)-butenoyl-[ACP] + H2O [RHEA:41808]
  (3R)-hydroxydodecanoyl-[ACP] = (2E)-dodecenoyl-[ACP] + H2O [RHEA:41876]
  3-oxohexanoyl-[ACP] + NADPH + H(+) = (3R)-hydroxyhexanoyl-[ACP] + NADP(+) [RHEA:41824]
  hexadecanoyl-[ACP] + malonyl-[ACP] + H(+) = 3-oxooctadecanoyl-[ACP] + holo-[ACP] + CO2 [RHEA:41916]
  (3R)-hydroxyoctanoyl-[ACP] = (2E)-octenoyl-[ACP] + H2O [RHEA:41844]
  (3R)-hydroxytetradecanoyl-[ACP] = (2E)-tetradecenoyl-[ACP] + H2O [RHEA:41892]
  3-oxooctanoyl-[ACP] + NADPH + H(+) = (3R)-hydroxyoctanoyl-[ACP] + NADP(+) [RHEA:41840]
  (2E)-octenoyl-[ACP] + NADPH + H(+) = octanoyl-[ACP] + NADP(+) [RHEA:41848]
  (3R)-hydroxyoctadecanoyl-[ACP] = (2E)-octadecenoyl-[ACP] + H2O [RHEA:41924]
  (2E)-octadecenoyl-[ACP] + NADPH + H(+) = octadecanoyl-[ACP] + NADP(+) [RHEA:41928]
  3-oxododecanoyl-[ACP] + NADPH + H(+) = (3R)-hydroxydodecanoyl-[ACP] + NADP(+) [RHEA:41872]
  (2E)-tetradecenoyl-[ACP] + NADPH + H(+) = tetradecanoyl-[ACP] + NADP(+) [RHEA:41896]
  hexadecanoyl-[ACP] + H2O = hexadecanoate + holo-[ACP] + H(+) [RHEA:41932]
  acetyl-[ACP] + malonyl-[ACP] + H(+) = 3-oxobutanoyl-[ACP] + holo-[ACP] + CO2 [RHEA:41800]
  3-oxotetradecanoyl-[ACP] + NADPH + H(+) = (3R)-hydroxytetradecanoyl-[ACP] + NADP(+) [RHEA:41888]
  3-oxooctadecanoyl-[ACP] + NADPH + H(+) = (3R)-hydroxyoctadecanoyl-[ACP] + NADP(+) [RHEA:41920]
  tetradecanoyl-[ACP] + H2O = tetradecanoate + holo-[ACP] + H(+) [RHEA:30123]
  (2E)-decenoyl-[ACP] + NADPH + H(+) = decanoyl-[ACP] + NADP(+) [RHEA:41864]
  (2E)-dodecenoyl-[ACP] + NADPH + H(+) = dodecanoyl-[ACP] + NADP(+) [RHEA:41880]
  (2E)-hexenoyl-[ACP] + NADPH + H(+) = hexanoyl-[ACP] + NADP(+) [RHEA:41832]
  (2E)-hexadecenoyl-[ACP] + NADPH + H(+) = hexadecanoyl-[ACP] + NADP(+) [RHEA:41912]
  holo-[ACP] + acetyl-CoA = acetyl-[ACP] + CoA [RHEA:41788]
Member: very-long-chain 3-oxoacyl-CoA synthase (EC 2.3.1.199). Genes: BOKJ2_LOCUS3328 (A0A811K431), BOKJ2_LOCUS3221 (A0A811K565), BOKJ2_LOCUS4931 (A0A811KD21), BOKJ2_LOCUS7053 (A0A811KQP5), BOKJ2_LOCUS7451 (A0A811KTQ0), BOKJ2_LOCUS8576 (A0A811KVW3), BOKJ2_LOCUS8246 (A0A811KVZ1), BOKJ2_LOCUS8866 (A0A811KXK2), BOKJ2_LOCUS9190 (A0A811L048), BOKJ2_LOCUS11054 (A0A811L8C9), BOKJ2_LOCUS10378 (A0A811L8J6), BOKJ2_LOCUS12054 (A0A811LGS1)
  a very-long-chain acyl-CoA + malonyl-CoA + H(+) = a very-long-chain 3-oxoacyl-CoA + CO2 + CoA [RHEA:32727]
Member: very-long-chain (3R)-3-hydroxyacyl-CoA dehydratase (EC 4.2.1.134). Genes: BOKJ2_LOCUS14062 (A0A811LRK3)
  a very-long-chain (3R)-3-hydroxyacyl-CoA = a very-long-chain (2E)-enoyl-CoA + H2O [RHEA:45812]

Pathway: fatty acid biosynthesis (lipid metabolism) in Bursaphelenchus okinawaensis.
